One subsystem of AGORA2 Lactobacillus reuteri ATCC 53608, a genome-scale metabolic model of Lactobacillus reuteri ATCC 53608, version 2.01: 31 reactions and 27 genes.
Reactions are grouped by the subsystem they have in other AGORA2 strains.

1. 2-Aryl-2-methylmalonate carboxy-lyase
   2-Aryl-2-methylmalonate + H+ <=> 2-Arylpropionate + CO2  (cytoplasm)
   Genes: WP_003676103.1 or LRATCC53608_RS07215

2. alcophosphamide:NAD+ oxidoreductase
   Aldophosphamide + H+ + NADH <=> Alcophosphamide + NAD+  (cytoplasm)
   Genes: WP_003675082.1 or WP_080564810.1 or LRATCC53608_RS08200 or WP_003665087.1 or LRATCC53608_RS02320 or LRATCC53608_RS02545 or WP_003674943.1

3. 2-carboxybenzaldehyde dehydrogenase
   H2O + NAD+ + o-Formylbenzoic acid <=> 2 H+ + NADH + Phthalate  (cytoplasm)
   Genes: LRATCC53608_RS06440 or WP_003674391.1

4. 2-Hydroxy-6-oxo-6-(2-carboxyphenyl)-hexa-2,4-dienoate hydrolase
   2-Hydroxy-6-oxo-6-(2-carboxyphenyl)-hexa-2,4-dienoate + H2O <=> H+ + 2-Oxopent-4-enoate + Phthalate  (cytoplasm)
   Genes: LRATCC53608_RS01540

5. 2-Hydroxy-6-oxo-(2-aminophenyl)-hexa-2,4-dienoate benzoylhydrolase
   2-Hydroxy-6-oxo-(2-aminophenyl)-hexa-2,4-dienoate + H2O <=> anthranilate + H+ + 2-Oxopent-4-enoate  (cytoplasm)
   Genes: LRATCC53608_RS01540

6. 2-Hydroxy-6-oxo-octa-2,4-dienoate acylhydrolase
   2-Hydroxy-6-oxo-octa-2,4-dienoate + H2O <=> H+ + 2-Oxopent-4-enoate + Propionate  (cytoplasm)
   Genes: LRATCC53608_RS01540

7. cis-3-Chloro-2-propene-1-ol:NAD+ oxidoreductase
   cis-3-Chloro-2-propene-1-ol + NAD+ <=> cis-3-Chloroallyl aldehyde + H+ + NADH  (cytoplasm)
   Genes: WP_080564810.1 or WP_003675082.1 or WP_003665087.1 or LRATCC53608_RS08200 or LRATCC53608_RS02320 or WP_003674943.1 or LRATCC53608_RS02545

8. Cyromazine hydrolase
   Cyclopropylmelamine + H2O + H+ <=> N-Cyclopropylammeline + Ammonium  (cytoplasm)
   Genes: LRATCC53608_RS06305

9. N-Cyclopropylammeline Hydrolase
   N-Cyclopropylammeline + H2O + H+ <=> N-Cyclopropylammelide + Ammonium  (cytoplasm)
   Genes: LRATCC53608_RS06305

10. N-Cyclopropylammelide Hydrolase
   N-Cyclopropylammelide + H2O + H+ <=> Cyanuric acid + Cyclopropylamine  (cytoplasm)
   Genes: LRATCC53608_RS06305

11. 5-deoxy-5-fluorocytidine aminohydrolase
   5-Deoxy-5-fluorocytidine + H2O + H+ <=> 5-Deoxy-5-fluorouridine + Ammonium  (cytoplasm)
   Genes: LRATCC53608_RS04090

12. formaldehyde:NAD+ oxidoreductase (mycothiol-formylating)
   formaldehyde + Mycothiol + NAD+ <=> H+ + NADH + S-Formylmycothiol  (cytoplasm)
   Genes: LRATCC53608_RS06440 or WP_003674391.1

13. 5-fluorouridine monophosphate:diphosphate phospho-alpha-D-ribosyl-transferase
   5-Fluorouracil + H+ + 5-Phospho-alpha-D-ribose 1-diphosphate <=> 5-Fluorouridine monophosphate + Diphosphate  (cytoplasm)
   Genes: LRATCC53608_RS09275 or WP_003675893.1 or WP_035162080.1

14. ATP:guanidinoethyyl-methyl-phosphate phosphotransferase
   ATP + Guanidinoethyl methyl phosphate <=> ADP + H+ + N-Phosphoguanidinoethyl methyl phosphate  (cytoplasm)
   Genes: LRATCC53608_RS08115

15. 2-hydroxybiphenyl-2-sulfinate sulfohydrolase
   H2O + 2-(2-Hydroxyphenyl)benzenesulfinate <=> 2-Hydroxybiphenyl + H+ + Sulfite  (cytoplasm)
   Genes: LRATCC53608_RS00430

16. Trichloroethanol:NAD+ Oxidoreductase, EC 1.1.1.1
   Chloral Hydrate + H+ + NADH => Trichloroethanol + H2O + NAD+  (cytoplasm)
   Genes: WP_003674943.1 or LRATCC53608_RS02545 or LRATCC53608_RS02320 or WP_003665087.1 or LRATCC53608_RS08200 or WP_080564810.1 or WP_003675082.1

17. 4-Hydroxymethylsalicylaldehyde: NAD+ Oxidoreductase
   2-Hydroxy-4-hydroxymethyl-benzaldehyde + H2O + NAD+ <=> 4-Hydroxymethylsalicylate + 2 H+ + NADH  (cytoplasm)
   Genes: LRATCC53608_RS06440 or WP_003674391.1

18. 1-Hydroxy-2-naphthaldehyde: NAD+ Oxidoreductase
   1-Hydroxy-2-naphthaldehyde + H2O + NAD+ <=> 1-Hydroxy-2-naphthoate + 2 H+ + NADH  (cytoplasm)
   Genes: LRATCC53608_RS06440 or WP_003674391.1

19. 4-hydroxy-5-phenyltetrahydro-1,3-oxazin-2-one:NAD+ oxidoreductase
   4-Hydroxy-5-phenyltetrahydro-1,3-oxazin-2-one + NAD+ <=> 5-Phenyl-1,3-oxazinane-2,4-dione + H+ + NADH  (cytoplasm)
   Genes: WP_003665087.1 or LRATCC53608_RS08200 or WP_080564810.1 or WP_003675082.1 or WP_003674943.1 or LRATCC53608_RS02545 or LRATCC53608_RS02320

20. 4-Isopropenyl-2-oxy-cyclohexanecarboxyl-CoA Hydrolase
   4-Isopropenyl-2-ketocyclohexane-1-carboxyl-CoA + H2O <=> 3-Isopropenylpimelyl-CoA + H+  (cytoplasm)
   Genes: LRATCC53608_RS01540

21. ATP:5-methyldeoxycytidine-5-phosphate phosphotransferase
   ATP + Deoxy-5-methylcytidylate <=> 5-Methyldeoxycytidine diphosphate + ADP  (cytoplasm)
   Genes: WP_003666862.1

22. 3-Methylsalicylaldehyde: NAD+ Oxidoreductase
   H2O + 2-Hydroxy-3-methylbenzaldehyde + NAD+ <=> 3-Methylsalicylate + 2 H+ + NADH  (cytoplasm)
   Genes: LRATCC53608_RS06440 or WP_003674391.1

23. 1-Naphthaldehyde: NAD+ Oxidoreductase
   1-Naphthaldehyde + H2O + NAD+ <=> alpha-Naphthoic acid + 2 H+ + NADH  (cytoplasm)
   Genes: LRATCC53608_RS06440 or WP_003674391.1

24. 2-Naphthaldehyde: NAD+ Oxidoreductase
   2-Naphthaldehyde + H2O + NAD+ <=> beta-Naphthoic acid + 2 H+ + NADH  (cytoplasm)
   Genes: WP_003674391.1 or LRATCC53608_RS06440

25. 6-oxocyclohex-1-ene-1-carbonyl-CoA hydrolase (decyclizing)
   6-Ketoxycyclohex-1-ene-1-carboxyl-CoA + 2 H2O <=> 3-Hydroxypimelyl-CoA + H+  (cytoplasm)
   Genes: LRATCC53608_RS01540

26. 6-Oxo-2-hydroxy-7-(4-chlorophenyl)-3,8,8-trichloroocta-2E,4E,7E-trienoate hydrolase
   6-Oxo-2-hydroxy-7-(4-chlorophenyl)-3,8,8-trichloroocta-2E,4E,7E- trienoate + H2O <=> 2-(4-Chlorophenyl)-3,3-dichloropropenoate + H+ + 2-Hydroxy-3-chloropenta-2,4-dienoate  (cytoplasm)
   Genes: LRATCC53608_RS01540

27. 2-phenyl-1,3-propanediol monocarbamate:NAD+ oxidoreductase
   2-Phenyl-1,3-propanediol monocarbamate + NAD+ <=> 3-Carbamoyl-2-phenylpropionaldehyde + H+ + NADH  (cytoplasm)
   Genes: LRATCC53608_RS02545 or WP_003674943.1 or LRATCC53608_RS02320 or LRATCC53608_RS08200 or WP_003665087.1 or WP_003675082.1 or WP_080564810.1

28. ATP:streptomycin 6-phosphotransferase
   ATP + Streptomycin <=> ADP + Streptomycin 6-phosphate  (cytoplasm)
   Genes: LRATCC53608_RS03545 or LRATCC53608_RS02510 or LRATCC53608_RS10120

29. Styrene-oxide isomerase
   Styrene oxide <=> phenylacetaldehyde  (cytoplasm)
   Genes: WP_003675149.1

30. trans-3-Chloro-2-propene-1-ol:NAD+ oxidoreductase
   NAD+ + trans-3-Chloro-2-propene-1-ol <=> H+ + NADH + trans-3-Chloroallyl aldehyde  (cytoplasm)
   Genes: WP_003675082.1 or WP_080564810.1 or LRATCC53608_RS08200 or WP_003665087.1 or LRATCC53608_RS02320 or LRATCC53608_RS02545 or WP_003674943.1

31. ATP:viomycin O-phosphotransferase
   ATP + Viomycin <=> ADP + H+ + O-Phosphoviomycin  (cytoplasm)
   Genes: WP_003674381.1 or LRATCC53608_RS05910 or WP_003668753.1

Subsystem: Xenobiotics metabolism